# Protein modification > phosphorylation > TKL protein kinase superfamily

Organism: Phyllostachys edulis
Source: MapMan bin assignment (PLAZA 5.0)

Protein modification > phosphorylation > TKL protein kinase superfamily > protein kinase (LRR-I) (9):
PH02Gene25838 PH02Gene34373 PH02Gene15741 PH02Gene49025 PH02Gene28435 PH02Gene45223 PH02Gene21923 PH02Gene44162 PH02Gene31506

Protein modification > phosphorylation > TKL protein kinase superfamily > LRR-X protein kinase families (36):
PH02Gene10306, PH02Gene31882, PH02Gene46823, PH02Gene23586, PH02Gene41610, PH02Gene12906, PH02Gene45917, PH02Gene43964, PH02Gene15646, PH02Gene32787, PH02Gene21627, PH02Gene02706, PH02Gene03232, PH02Gene45041, PH02Gene00348, PH02Gene49625, PH02Gene05038, PH02Gene43971, PH02Gene08978, PH02Gene11336, PH02Gene31880, PH02Gene43969, PH02Gene42834, PH02Gene46628, PH02Gene12910,
PH02Gene49452, PH02Gene32863, PH02Gene26086, PH02Gene43258, PH02Gene05740, PH02Gene43145, PH02Gene31049, PH02Gene21453, PH02Gene46320, PH02Gene21628, PH02Gene26060

Protein modification > phosphorylation > TKL protein kinase superfamily > protein kinase (LRR-XI) (52):
PH02Gene03629, PH02Gene04022, PH02Gene05670, PH02Gene05976, PH02Gene06617, PH02Gene07853, PH02Gene08282, PH02Gene09640, PH02Gene10659, PH02Gene11033, PH02Gene13130, PH02Gene13435, PH02Gene15059, PH02Gene16993, PH02Gene18016, PH02Gene18020, PH02Gene19370, PH02Gene20191, PH02Gene21558, PH02Gene22457, PH02Gene22526, PH02Gene22527, PH02Gene22812, PH02Gene22963, PH02Gene23369,
PH02Gene23873, PH02Gene24244, PH02Gene25804, PH02Gene27367, PH02Gene27368, PH02Gene27395, PH02Gene31117, PH02Gene31919, PH02Gene32135, PH02Gene32154, PH02Gene33272, PH02Gene34089, PH02Gene34938, PH02Gene37284, PH02Gene37575, PH02Gene39004, PH02Gene39208, PH02Gene39210, PH02Gene39213, PH02Gene39424, PH02Gene41401, PH02Gene42955, PH02Gene44502, PH02Gene44675, PH02Gene46186,
PH02Gene46411, PH02Gene49419

Protein modification > phosphorylation > TKL protein kinase superfamily > protein kinase (LRR-XII) (54):
PH02Gene38416, PH02Gene38091, PH02Gene23999, PH02Gene29146, PH02Gene46093, PH02Gene38081, PH02Gene11155, PH02Gene41729, PH02Gene18849, PH02Gene43900, PH02Gene14464, PH02Gene47360, PH02Gene16936, PH02Gene29617, PH02Gene02147, PH02Gene48044, PH02Gene35558, PH02Gene25264, PH02Gene35934, PH02Gene43899, PH02Gene06104, PH02Gene42246, PH02Gene37672, PH02Gene26665, PH02Gene44493,
PH02Gene37668, PH02Gene49119, PH02Gene43313, PH02Gene46092, PH02Gene02687, PH02Gene49892, PH02Gene02486, PH02Gene49339, PH02Gene50103, PH02Gene48337, PH02Gene26668, PH02Gene32149, PH02Gene19207, PH02Gene35931, PH02Gene38085, PH02Gene44025, PH02Gene21999, PH02Gene44283, PH02Gene49097, PH02Gene32774, PH02Gene45004, PH02Gene11154, PH02Gene45050, PH02Gene50689, PH02Gene02686,
PH02Gene48938, PH02Gene41727, PH02Gene44490, PH02Gene30342

Protein modification > phosphorylation > TKL protein kinase superfamily > LRR-XIII protein kinase families (8):
- PH02Gene13033
- PH02Gene02624
- PH02Gene03496
- PH02Gene11830
- PH02Gene00226
- PH02Gene08795
- PH02Gene33577
- PH02Gene14470

Protein modification > phosphorylation > TKL protein kinase superfamily > protein kinase (LRR-XIV) (6):
PH02Gene12450, PH02Gene20190, PH02Gene23367, PH02Gene16994, PH02Gene13433, PH02Gene25149

Protein modification > phosphorylation > TKL protein kinase superfamily > protein kinase (LRR-XV) (15):
PH02Gene44995 PH02Gene08029 PH02Gene21692 PH02Gene50260 PH02Gene08026 PH02Gene20363 PH02Gene05316 PH02Gene45058 PH02Gene38734 PH02Gene42662 PH02Gene46158 PH02Gene09213 PH02Gene45144 PH02Gene16546 PH02Gene24832

Protein modification > phosphorylation > TKL protein kinase superfamily > protein kinase (CrlRLK1) (33):
- PH02Gene00886
- PH02Gene08267
- PH02Gene08526
- PH02Gene08814
- PH02Gene09621
- PH02Gene12406
- PH02Gene14412
- PH02Gene15598
- PH02Gene16631
- PH02Gene18305
- PH02Gene18590
- PH02Gene18878
- PH02Gene19314
- PH02Gene19449
- PH02Gene21993
- PH02Gene23186
- PH02Gene23943
- PH02Gene23944
- PH02Gene29250
- PH02Gene34309
- PH02Gene34310
- PH02Gene34311
- PH02Gene34312
- PH02Gene34314
- PH02Gene36921
- PH02Gene43071
- PH02Gene44349
- PH02Gene44664
- PH02Gene47330
- PH02Gene47736
- PH02Gene48653
- PH02Gene49400
- PH02Gene50212

Protein modification > phosphorylation > TKL protein kinase superfamily > protein kinase (DUF26) (40):
PH02Gene07637, PH02Gene07639, PH02Gene08698, PH02Gene08699, PH02Gene08703, PH02Gene08705, PH02Gene08708, PH02Gene11527, PH02Gene11533, PH02Gene16187, PH02Gene17307, PH02Gene25220, PH02Gene25365, PH02Gene26782, PH02Gene27098, PH02Gene30453, PH02Gene30454, PH02Gene33981, PH02Gene33984, PH02Gene33987, PH02Gene40175, PH02Gene42474, PH02Gene43270, PH02Gene43538, PH02Gene43686,
PH02Gene43687, PH02Gene43689, PH02Gene44549, PH02Gene44554, PH02Gene44557, PH02Gene44688, PH02Gene45777, PH02Gene47034, PH02Gene47204, PH02Gene47207, PH02Gene48517, PH02Gene49211, PH02Gene49561, PH02Gene49662, PH02Gene50932

Protein modification > phosphorylation > TKL protein kinase superfamily > protein kinase (Extensin) (13):
PH02Gene05067, PH02Gene05880, PH02Gene06315, PH02Gene06600, PH02Gene08241, PH02Gene08815, PH02Gene10971, PH02Gene14925, PH02Gene16701, PH02Gene16972, PH02Gene30032, PH02Gene34527, PH02Gene49090

Protein modification > phosphorylation > TKL protein kinase superfamily > protein kinase (L-lectin) (96):
- PH02Gene01116
- PH02Gene02080
- PH02Gene03079
- PH02Gene04377
- PH02Gene06061
- PH02Gene06064
- PH02Gene07052
- PH02Gene07053
- PH02Gene08274
- PH02Gene09754
- PH02Gene09755
- PH02Gene11071
- PH02Gene11813
- PH02Gene16786
- PH02Gene17888
- PH02Gene17889
- PH02Gene18752
- PH02Gene20197
- PH02Gene20198
- PH02Gene20206
- PH02Gene20208
- PH02Gene20863
- PH02Gene20865
- PH02Gene20966
- PH02Gene22821
- PH02Gene23467
- PH02Gene23468
- PH02Gene23469
- PH02Gene23470
- PH02Gene23753
- PH02Gene25172
- PH02Gene30644
- PH02Gene30783
- PH02Gene30789
- PH02Gene30793
- PH02Gene31219
- PH02Gene32188
- PH02Gene32189
- PH02Gene32192
- PH02Gene33425
- PH02Gene33426
- PH02Gene33496
- PH02Gene33497
- PH02Gene33616
- PH02Gene34001
- PH02Gene34506
- PH02Gene34507
- PH02Gene35223
- PH02Gene37129
- PH02Gene37940
- PH02Gene38168
- PH02Gene38169
- PH02Gene38170
- PH02Gene38171
- PH02Gene38272
- PH02Gene38369
- PH02Gene40031
- PH02Gene40462
- PH02Gene41134
- PH02Gene41194
- PH02Gene41195
- PH02Gene41196
- PH02Gene41197
- PH02Gene41199
- PH02Gene41200
- PH02Gene41201
- PH02Gene41202
- PH02Gene43245
- PH02Gene44089
- PH02Gene45211
- PH02Gene45212
- PH02Gene45213
- PH02Gene47266
- PH02Gene47391
- PH02Gene47861
- PH02Gene47862
- PH02Gene47863
- PH02Gene47864
- PH02Gene48033
- PH02Gene48035
- PH02Gene48036
- PH02Gene48132
- PH02Gene48133
- PH02Gene48438
- PH02Gene48505
- PH02Gene48526
- PH02Gene48957
- PH02Gene48958
- PH02Gene49420
- PH02Gene49956
- PH02Gene50079
- PH02Gene50134
- PH02Gene50276
- PH02Gene50293
- PH02Gene50361
- PH02Gene50455

Protein modification > phosphorylation > TKL protein kinase superfamily > protein kinase (LRR-II) (24):
PH02Gene02205, PH02Gene08133, PH02Gene08597, PH02Gene09959, PH02Gene10652, PH02Gene16461, PH02Gene18379, PH02Gene20694, PH02Gene21906, PH02Gene24589, PH02Gene24988, PH02Gene27279, PH02Gene27389, PH02Gene29982, PH02Gene30481, PH02Gene31183, PH02Gene31627, PH02Gene35376, PH02Gene35464, PH02Gene36529, PH02Gene36876, PH02Gene39042, PH02Gene43060, PH02Gene44526

Protein modification > phosphorylation > TKL protein kinase superfamily > protein kinase (LRK10-1-like) (8):
PH02Gene01444, PH02Gene20009, PH02Gene22200, PH02Gene22212, PH02Gene22219, PH02Gene27656, PH02Gene40528, PH02Gene44885

Protein modification > phosphorylation > TKL protein kinase superfamily > protein kinase (LysM) (17):
PH02Gene07143, PH02Gene26482, PH02Gene37150, PH02Gene10931, PH02Gene20172, PH02Gene05910, PH02Gene41084, PH02Gene10293, PH02Gene22804, PH02Gene19165, PH02Gene07140, PH02Gene16175, PH02Gene08782, PH02Gene34108, PH02Gene48909, PH02Gene36937, PH02Gene01472

Protein modification > phosphorylation > TKL protein kinase superfamily > protein kinase (PERK) (13):
PH02Gene07990, PH02Gene10866, PH02Gene13284, PH02Gene13449, PH02Gene14705, PH02Gene15076, PH02Gene19661, PH02Gene22800, PH02Gene32772, PH02Gene34598, PH02Gene45056, PH02Gene46968, PH02Gene49567

Protein modification > phosphorylation > TKL protein kinase superfamily > protein kinase (RKF3) (6):
- PH02Gene10702
- PH02Gene07878
- PH02Gene01672
- PH02Gene15252
- PH02Gene45998
- PH02Gene15522

Protein modification > phosphorylation > TKL protein kinase superfamily > G-Lectin protein kinase families (39):
- PH02Gene45352
- PH02Gene46512
- PH02Gene13981
- PH02Gene39439
- PH02Gene24978
- PH02Gene46801
- PH02Gene22476
- PH02Gene08329
- PH02Gene22928
- PH02Gene24039
- PH02Gene19897
- PH02Gene37015
- PH02Gene17826
- PH02Gene39598
- PH02Gene14574
- PH02Gene28116
- PH02Gene33309
- PH02Gene33661
- PH02Gene44470
- PH02Gene10539
- PH02Gene40987
- PH02Gene28118
- PH02Gene47876
- PH02Gene31051
- PH02Gene47875
- PH02Gene14568
- PH02Gene19900
- PH02Gene49690
- PH02Gene24975
- PH02Gene44468
- PH02Gene47776
- PH02Gene24799
- PH02Gene19892
- PH02Gene43483
- PH02Gene07896
- PH02Gene38977
- PH02Gene32529
- PH02Gene08834
- PH02Gene19914

Protein modification > phosphorylation > TKL protein kinase superfamily > protein kinase (WAK/WAKL) (102):
- PH02Gene01167
- PH02Gene03777
- PH02Gene05937
- PH02Gene05938
- PH02Gene05940
- PH02Gene05942
- PH02Gene05943
- PH02Gene06930
- PH02Gene08058
- PH02Gene08526
- PH02Gene08527
- PH02Gene08768
- PH02Gene08789
- PH02Gene09266
- PH02Gene09333
- PH02Gene09525
- PH02Gene09678
- PH02Gene09682
- PH02Gene09683
- PH02Gene09684
- PH02Gene09685
- PH02Gene10211
- PH02Gene10212
- PH02Gene10213
- PH02Gene10214
- PH02Gene10216
- PH02Gene12347
- PH02Gene13297
- PH02Gene13394
- PH02Gene14330
- PH02Gene14332
- PH02Gene17313
- PH02Gene19171
- PH02Gene19511
- PH02Gene19921
- PH02Gene23141
- PH02Gene25945
- PH02Gene26659
- PH02Gene26988
- PH02Gene27309
- PH02Gene27946
- PH02Gene29694
- PH02Gene29698
- PH02Gene29699
- PH02Gene29727
- PH02Gene30489
- PH02Gene30837
- PH02Gene31112
- PH02Gene31155
- PH02Gene31940
- PH02Gene33535
- PH02Gene33537
- PH02Gene36142
- PH02Gene36143
- PH02Gene36144
- PH02Gene36310
- PH02Gene36536
- PH02Gene36537
- PH02Gene36540
- PH02Gene36541
- PH02Gene37251
- PH02Gene38550
- PH02Gene38934
- PH02Gene38959
- PH02Gene40150
- PH02Gene40152
- PH02Gene40153
- PH02Gene40163
- PH02Gene40165
- PH02Gene40310
- PH02Gene40546
- PH02Gene40547
- PH02Gene40548
- PH02Gene41871
- PH02Gene41886
- PH02Gene42232
- PH02Gene42304
- PH02Gene42990
- PH02Gene43646
- PH02Gene45572
- PH02Gene45622
- PH02Gene45632
- PH02Gene46263
- PH02Gene46602
- PH02Gene46900
- PH02Gene46901
- PH02Gene46964
- PH02Gene47016
- PH02Gene47101
- PH02Gene47677
- PH02Gene47964
- PH02Gene48363
- PH02Gene48614
- PH02Gene48784
- PH02Gene49034
- PH02Gene49441
- PH02Gene49612
- PH02Gene49761
- PH02Gene49929
- PH02Gene50408
- PH02Gene50782
- PH02Gene50973

Protein modification > phosphorylation > TKL protein kinase superfamily > protein kinase (Crinkly-like) (9):
- PH02Gene30053
- PH02Gene36788
- PH02Gene34152
- PH02Gene33608
- PH02Gene05200
- PH02Gene04367
- PH02Gene49933
- PH02Gene26200
- PH02Gene18671

Protein modification > phosphorylation > TKL protein kinase superfamily > protein kinase (C-Lectin) (3):
- PH02Gene38345
- PH02Gene45504
- PH02Gene06397

Protein modification > phosphorylation > TKL protein kinase superfamily > protein kinase (Thaumatin) (3):
- PH02Gene13252
- PH02Gene13257
- PH02Gene13259

Protein modification > phosphorylation > TKL protein kinase superfamily > URK kinase families (8):
- PH02Gene36178
- PH02Gene08307
- PH02Gene01964
- PH02Gene00242
- PH02Gene00620
- PH02Gene03991
- PH02Gene27988
- PH02Gene34212

Protein modification > phosphorylation > TKL protein kinase superfamily > protein kinase (LRR-III) (61):
- PH02Gene00032
- PH02Gene00475
- PH02Gene01984
- PH02Gene03972
- PH02Gene04140
- PH02Gene04451
- PH02Gene05536
- PH02Gene05540
- PH02Gene06359
- PH02Gene07509
- PH02Gene07679
- PH02Gene08263
- PH02Gene09096
- PH02Gene09566
- PH02Gene09619
- PH02Gene09908
- PH02Gene11215
- PH02Gene11761
- PH02Gene12939
- PH02Gene13505
- PH02Gene13667
- PH02Gene13898
- PH02Gene14392
- PH02Gene15442
- PH02Gene15950
- PH02Gene16389
- PH02Gene17501
- PH02Gene17985
- PH02Gene18107
- PH02Gene18199
- PH02Gene18912
- PH02Gene19311
- PH02Gene21486
- PH02Gene24281
- PH02Gene25157
- PH02Gene25783
- PH02Gene26596
- PH02Gene26854
- PH02Gene27611
- PH02Gene28470
- PH02Gene28987
- PH02Gene29579
- PH02Gene29957
- PH02Gene31691
- PH02Gene34240
- PH02Gene35278
- PH02Gene35656
- PH02Gene36400
- PH02Gene36414
- PH02Gene37220
- PH02Gene37938
- PH02Gene38795
- PH02Gene39477
- PH02Gene39532
- PH02Gene40383
- PH02Gene41986
- PH02Gene43750
- PH02Gene46195
- PH02Gene47168
- PH02Gene47451
- PH02Gene48021

Protein modification > phosphorylation > TKL protein kinase superfamily > protein kinase (MAP3K-RAF) (88):
- PH02Gene00007
- PH02Gene00259
- PH02Gene01060
- PH02Gene01125
- PH02Gene01172
- PH02Gene01733
- PH02Gene01750
- PH02Gene02452
- PH02Gene03025
- PH02Gene03564
- PH02Gene04172
- PH02Gene04421
- PH02Gene04745
- PH02Gene04768
- PH02Gene04902
- PH02Gene06121
- PH02Gene07401
- PH02Gene07936
- PH02Gene08001
- PH02Gene09098
- PH02Gene09159
- PH02Gene10038
- PH02Gene10147
- PH02Gene10602
- PH02Gene11225
- PH02Gene11470
- PH02Gene11514
- PH02Gene11677
- PH02Gene12373
- PH02Gene13673
- PH02Gene13868
- PH02Gene14048
- PH02Gene14073
- PH02Gene14156
- PH02Gene14267
- PH02Gene14699
- PH02Gene14721
- PH02Gene15098
- PH02Gene15110
- PH02Gene16620
- PH02Gene16749
- PH02Gene18173
- PH02Gene18535
- PH02Gene18564
- PH02Gene18909
- PH02Gene19648
- PH02Gene20415
- PH02Gene22270
- PH02Gene22356
- PH02Gene22674
- PH02Gene22947
- PH02Gene23355
- PH02Gene23650
- PH02Gene25826
- PH02Gene25838
- PH02Gene26456
- PH02Gene26475
- PH02Gene26856
- PH02Gene27111
- PH02Gene27591
- PH02Gene27828
- PH02Gene28325
- PH02Gene28589
- PH02Gene29005
- PH02Gene29650
- PH02Gene30532
- PH02Gene30615
- PH02Gene31608
- PH02Gene31697
- PH02Gene32751
- PH02Gene34397
- PH02Gene34771
- PH02Gene35147
- PH02Gene35591
- PH02Gene35598
- PH02Gene35652
- PH02Gene36014
- PH02Gene36021
- PH02Gene37400
- PH02Gene39493
- PH02Gene40277
- PH02Gene41071
- PH02Gene41337
- PH02Gene41762
- PH02Gene43989
- PH02Gene46845
- PH02Gene48183
- PH02Gene50147

Protein modification > phosphorylation > TKL protein kinase superfamily > MLK protein kinase families (7):
PH02Gene08472, PH02Gene11206, PH02Gene20939, PH02Gene23179, PH02Gene33675, PH02Gene41487, PH02Gene45763

Protein modification > phosphorylation > TKL protein kinase superfamily > protein kinase (PERK-related) (4):
PH02Gene33238 PH02Gene28953 PH02Gene45548 PH02Gene48322

Protein modification > phosphorylation > TKL protein kinase superfamily > receptor-like protein kinase (RLCK-II) (2):
PH02Gene03687, PH02Gene32632

Protein modification > phosphorylation > TKL protein kinase superfamily > receptor-like protein kinase (RLCK-IV) (9):
PH02Gene03613, PH02Gene06039, PH02Gene06635, PH02Gene10921, PH02Gene11014, PH02Gene16275, PH02Gene24465, PH02Gene36112, PH02Gene47444

Protein modification > phosphorylation > TKL protein kinase superfamily > receptor-like protein kinase (RLCK-V) (23):
PH02Gene00878, PH02Gene08074, PH02Gene13643, PH02Gene17469, PH02Gene22807, PH02Gene24065, PH02Gene24771, PH02Gene29241, PH02Gene30669, PH02Gene31839, PH02Gene33235, PH02Gene34410, PH02Gene34589, PH02Gene35106, PH02Gene36181, PH02Gene38500, PH02Gene39280, PH02Gene39419, PH02Gene39591, PH02Gene41593, PH02Gene44159, PH02Gene45540, PH02Gene48477

Protein modification > phosphorylation > TKL protein kinase superfamily > receptor-like protein kinase (RLCK-VI) (17):
PH02Gene00451, PH02Gene02715, PH02Gene05010, PH02Gene08336, PH02Gene08840, PH02Gene08973, PH02Gene08975, PH02Gene18824, PH02Gene19142, PH02Gene20734, PH02Gene31674, PH02Gene31699, PH02Gene32540, PH02Gene33659, PH02Gene35647, PH02Gene46199, PH02Gene46450

Protein modification > phosphorylation > TKL protein kinase superfamily > RLCK-VII receptor-like protein kinase families (95):
- PH02Gene00109
- PH02Gene00177
- PH02Gene00538
- PH02Gene00834
- PH02Gene00835
- PH02Gene02631
- PH02Gene03035
- PH02Gene03434
- PH02Gene03539
- PH02Gene03568
- PH02Gene04443
- PH02Gene05129
- PH02Gene05508
- PH02Gene05638
- PH02Gene05908
- PH02Gene06072
- PH02Gene07459
- PH02Gene07749
- PH02Gene09187
- PH02Gene09498
- PH02Gene10578
- PH02Gene10934
- PH02Gene11986
- PH02Gene12116
- PH02Gene12712
- PH02Gene13408
- PH02Gene14197
- PH02Gene14273
- PH02Gene14435
- PH02Gene14789
- PH02Gene15310
- PH02Gene16069
- PH02Gene16505
- PH02Gene16682
- PH02Gene16741
- PH02Gene17256
- PH02Gene17544
- PH02Gene17633
- PH02Gene17750
- PH02Gene17754
- PH02Gene17937
- PH02Gene18934
- PH02Gene19535
- PH02Gene19705
- PH02Gene19836
- PH02Gene20099
- PH02Gene20178
- PH02Gene20859
- PH02Gene21139
- PH02Gene21790
- PH02Gene22108
- PH02Gene22877
- PH02Gene23978
- PH02Gene25876
- PH02Gene27476
- PH02Gene27714
- PH02Gene27742
- PH02Gene27907
- PH02Gene28488
- PH02Gene28574
- PH02Gene28606
- PH02Gene29445
- PH02Gene29756
- PH02Gene31141
- PH02Gene31521
- PH02Gene31695
- PH02Gene32383
- PH02Gene33392
- PH02Gene33574
- PH02Gene33615
- PH02Gene33998
- PH02Gene34444
- PH02Gene35179
- PH02Gene35270
- PH02Gene35653
- PH02Gene37272
- PH02Gene37775
- PH02Gene38105
- PH02Gene38691
- PH02Gene38774
- PH02Gene38905
- PH02Gene38982
- PH02Gene39450
- PH02Gene39776
- PH02Gene40121
- PH02Gene40261
- PH02Gene42401
- PH02Gene42530
- PH02Gene44415
- PH02Gene44416
- PH02Gene44528
- PH02Gene44747
- PH02Gene46577
- PH02Gene47071
- PH02Gene49835

Protein modification > phosphorylation > TKL protein kinase superfamily > RLCK-VIII receptor-like protein kinase families (22):
- PH02Gene35832
- PH02Gene09472
- PH02Gene09393
- PH02Gene08073
- PH02Gene36546
- PH02Gene23636
- PH02Gene08356
- PH02Gene12469
- PH02Gene23463
- PH02Gene04323
- PH02Gene04697
- PH02Gene44790
- PH02Gene08855
- PH02Gene34411
- PH02Gene03215
- PH02Gene40165
- PH02Gene35073
- PH02Gene07157
- PH02Gene05675
- PH02Gene11353
- PH02Gene30387
- PH02Gene29829

Protein modification > phosphorylation > TKL protein kinase superfamily > RLCK-IX receptor-like protein kinase families (37):
PH02Gene01616, PH02Gene01617, PH02Gene02671, PH02Gene02907, PH02Gene02969, PH02Gene06109, PH02Gene06110, PH02Gene09190, PH02Gene11175, PH02Gene11180, PH02Gene12081, PH02Gene12113, PH02Gene12681, PH02Gene12983, PH02Gene14222, PH02Gene14786, PH02Gene20272, PH02Gene23331, PH02Gene23333, PH02Gene23334, PH02Gene24741, PH02Gene28285, PH02Gene29010, PH02Gene35272, PH02Gene37801,
PH02Gene38541, PH02Gene38974, PH02Gene39022, PH02Gene43340, PH02Gene43718, PH02Gene43728, PH02Gene45520, PH02Gene45727, PH02Gene45728, PH02Gene46418, PH02Gene46734, PH02Gene47157

Protein modification > phosphorylation > TKL protein kinase superfamily > protein kinase (LRR-IV) (6):
- PH02Gene12307
- PH02Gene13011
- PH02Gene14494
- PH02Gene16131
- PH02Gene24679
- PH02Gene28276

Protein modification > phosphorylation > TKL protein kinase superfamily > receptor-like protein kinase (RLCK-X) (5):
PH02Gene04794, PH02Gene13866, PH02Gene30735, PH02Gene32573, PH02Gene49621

Protein modification > phosphorylation > TKL protein kinase superfamily > receptor-like protein kinase (RLCK-XI) (5):
PH02Gene14110, PH02Gene30653, PH02Gene32706, PH02Gene35621, PH02Gene40176

Protein modification > phosphorylation > TKL protein kinase superfamily > receptor-like protein kinase (RLCK-XII) (12):
PH02Gene00273, PH02Gene23672, PH02Gene06043, PH02Gene41124, PH02Gene03006, PH02Gene00822, PH02Gene38033, PH02Gene33942, PH02Gene12271, PH02Gene43196, PH02Gene34265, PH02Gene32060

Protein modification > phosphorylation > TKL protein kinase superfamily > receptor-like protein kinase (RLCK-XIII) (9):
- PH02Gene22702
- PH02Gene35503
- PH02Gene21388
- PH02Gene00958
- PH02Gene36552
- PH02Gene29327
- PH02Gene10393
- PH02Gene05686
- PH02Gene02027

Protein modification > phosphorylation > TKL protein kinase superfamily > receptor-like protein kinase (RLCK-XV) (4):
- PH02Gene12703
- PH02Gene17248
- PH02Gene46978
- PH02Gene50833

Protein modification > phosphorylation > TKL protein kinase superfamily > receptor-like protein kinase (RLCK-Os) (6):
PH02Gene00444, PH02Gene00445, PH02Gene00446, PH02Gene17010, PH02Gene36911, PH02Gene48279

Protein modification > phosphorylation > TKL protein kinase superfamily > protein kinase (DLSV) (19):
PH02Gene04318, PH02Gene06249, PH02Gene09062, PH02Gene09063, PH02Gene10738, PH02Gene10740, PH02Gene18669, PH02Gene25467, PH02Gene29213, PH02Gene43272, PH02Gene43368, PH02Gene45157, PH02Gene45214, PH02Gene45215, PH02Gene45938, PH02Gene46343, PH02Gene46874, PH02Gene47724, PH02Gene47725

Protein modification > phosphorylation > TKL protein kinase superfamily > protein kinase (LRR-V) (16):
PH02Gene10608, PH02Gene13686, PH02Gene04763, PH02Gene35482, PH02Gene10402, PH02Gene04416, PH02Gene11231, PH02Gene34125, PH02Gene36159, PH02Gene27201, PH02Gene09321, PH02Gene14362, PH02Gene40985, PH02Gene21866, PH02Gene26586, PH02Gene05484

Protein modification > phosphorylation > TKL protein kinase superfamily > LRR-VI protein kinase families (30):
PH02Gene39311, PH02Gene19227, PH02Gene09741, PH02Gene41403, PH02Gene00277, PH02Gene42357, PH02Gene02064, PH02Gene39351, PH02Gene50475, PH02Gene32432, PH02Gene04278, PH02Gene24618, PH02Gene17493, PH02Gene31286, PH02Gene01383, PH02Gene40282, PH02Gene23677, PH02Gene26115, PH02Gene46408, PH02Gene16650, PH02Gene25402, PH02Gene18921, PH02Gene34903, PH02Gene18852, PH02Gene06700,
PH02Gene15180, PH02Gene00050, PH02Gene16638, PH02Gene22952, PH02Gene08716

Protein modification > phosphorylation > TKL protein kinase superfamily > protein kinase (LRR-VII) (12):
PH02Gene00865, PH02Gene48552, PH02Gene00594, PH02Gene38153, PH02Gene20491, PH02Gene45368, PH02Gene17462, PH02Gene22558, PH02Gene48177, PH02Gene12416, PH02Gene32634, PH02Gene01938

Protein modification > phosphorylation > TKL protein kinase superfamily > LRR-VIII protein kinase families (31):
- PH02Gene01786
- PH02Gene01788
- PH02Gene01790
- PH02Gene02413
- PH02Gene02430
- PH02Gene03560
- PH02Gene03706
- PH02Gene03722
- PH02Gene04455
- PH02Gene04468
- PH02Gene04469
- PH02Gene04470
- PH02Gene05545
- PH02Gene05561
- PH02Gene12388
- PH02Gene16584
- PH02Gene16586
- PH02Gene16587
- PH02Gene16589
- PH02Gene16591
- PH02Gene16593
- PH02Gene19290
- PH02Gene22010
- PH02Gene23290
- PH02Gene38664
- PH02Gene39934
- PH02Gene40441
- PH02Gene40656
- PH02Gene44101
- PH02Gene47226
- PH02Gene47408

Protein modification > phosphorylation > TKL protein kinase superfamily > protein kinase (LRR-IX) (6):
- PH02Gene07650
- PH02Gene11493
- PH02Gene34997
- PH02Gene23655
- PH02Gene00264
- PH02Gene21258

Identifier: 18.4.1
Parent bin: Protein modification > phosphorylation
Child terms with annotated genes: Protein modification > phosphorylation > TKL protein kinase superfamily > protein kinase (LRR-I) (9); Protein modification > phosphorylation > TKL protein kinase superfamily > LRR-X protein kinase families (36); Protein modification > phosphorylation > TKL protein kinase superfamily > protein kinase (LRR-XI) (52); Protein modification > phosphorylation > TKL protein kinase superfamily > protein kinase (LRR-XII) (54); Protein modification > phosphorylation > TKL protein kinase superfamily > LRR-XIII protein kinase families (8); Protein modification > phosphorylation > TKL protein kinase superfamily > protein kinase (LRR-XIV) (6); Protein modification > phosphorylation > TKL protein kinase superfamily > protein kinase (LRR-XV) (15); Protein modification > phosphorylation > TKL protein kinase superfamily > protein kinase (CrlRLK1) (33); Protein modification > phosphorylation > TKL protein kinase superfamily > protein kinase (DUF26) (40); Protein modification > phosphorylation > TKL protein kinase superfamily > protein kinase (Extensin) (13); Protein modification > phosphorylation > TKL protein kinase superfamily > protein kinase (L-lectin) (96); Protein modification > phosphorylation > TKL protein kinase superfamily > protein kinase (LRR-II) (24); Protein modification > phosphorylation > TKL protein kinase superfamily > protein kinase (LRK10-1-like) (8); Protein modification > phosphorylation > TKL protein kinase superfamily > protein kinase (LysM) (17); Protein modification > phosphorylation > TKL protein kinase superfamily > protein kinase (PERK) (13); Protein modification > phosphorylation > TKL protein kinase superfamily > protein kinase (RKF3) (6); Protein modification > phosphorylation > TKL protein kinase superfamily > G-Lectin protein kinase families (39); Protein modification > phosphorylation > TKL protein kinase superfamily > protein kinase (WAK/WAKL) (102); Protein modification > phosphorylation > TKL protein kinase superfamily > protein kinase (Crinkly-like) (9); Protein modification > phosphorylation > TKL protein kinase superfamily > protein kinase (C-Lectin) (3); Protein modification > phosphorylation > TKL protein kinase superfamily > protein kinase (Thaumatin) (3); Protein modification > phosphorylation > TKL protein kinase superfamily > URK kinase families (8); Protein modification > phosphorylation > TKL protein kinase superfamily > protein kinase (LRR-III) (61); Protein modification > phosphorylation > TKL protein kinase superfamily > protein kinase (MAP3K-RAF) (88); Protein modification > phosphorylation > TKL protein kinase superfamily > MLK protein kinase families (7); Protein modification > phosphorylation > TKL protein kinase superfamily > protein kinase (PERK-related) (4); Protein modification > phosphorylation > TKL protein kinase superfamily > receptor-like protein kinase (RLCK-II) (2); Protein modification > phosphorylation > TKL protein kinase superfamily > receptor-like protein kinase (RLCK-IV) (9); Protein modification > phosphorylation > TKL protein kinase superfamily > receptor-like protein kinase (RLCK-V) (23); Protein modification > phosphorylation > TKL protein kinase superfamily > receptor-like protein kinase (RLCK-VI) (17); Protein modification > phosphorylation > TKL protein kinase superfamily > RLCK-VII receptor-like protein kinase families (95); Protein modification > phosphorylation > TKL protein kinase superfamily > RLCK-VIII receptor-like protein kinase families (22); Protein modification > phosphorylation > TKL protein kinase superfamily > RLCK-IX receptor-like protein kinase families (37); Protein modification > phosphorylation > TKL protein kinase superfamily > protein kinase (LRR-IV) (6); Protein modification > phosphorylation > TKL protein kinase superfamily > receptor-like protein kinase (RLCK-X) (5); Protein modification > phosphorylation > TKL protein kinase superfamily > receptor-like protein kinase (RLCK-XI) (5); Protein modification > phosphorylation > TKL protein kinase superfamily > receptor-like protein kinase (RLCK-XII) (12); Protein modification > phosphorylation > TKL protein kinase superfamily > receptor-like protein kinase (RLCK-XIII) (9); Protein modification > phosphorylation > TKL protein kinase superfamily > receptor-like protein kinase (RLCK-XV) (4); Protein modification > phosphorylation > TKL protein kinase superfamily > receptor-like protein kinase (RLCK-Os) (6); Protein modification > phosphorylation > TKL protein kinase superfamily > protein kinase (DLSV) (19); Protein modification > phosphorylation > TKL protein kinase superfamily > protein kinase (LRR-V) (16); Protein modification > phosphorylation > TKL protein kinase superfamily > LRR-VI protein kinase families (30); Protein modification > phosphorylation > TKL protein kinase superfamily > protein kinase (LRR-VII) (12); Protein modification > phosphorylation > TKL protein kinase superfamily > LRR-VIII protein kinase families (31); Protein modification > phosphorylation > TKL protein kinase superfamily > protein kinase (LRR-IX) (6)
